# Coenzyme metabolism > lipoic acid biosynthesis > lipoate synthase

Organism: Asparagus officinalis
Source: MapMan bin assignment (PLAZA 5.0)

Genes assigned to this bin (1):
- evm.TU.AsparagusV1_03.1784.V1.1

Identifier: 7.15.1
Parent bin: Coenzyme metabolism > lipoic acid biosynthesis
